MapMan bin: RNA processing > RNA modification > mRNA methylation > adenosine N6-methylation > E3 ubiquitin ligase (HAKAI)
Species: Oryza brachyantha
Database: MapMan bin assignment (PLAZA 5.0)
Identifier: 16.5.8.1.2
Parent bin: RNA processing > RNA modification > mRNA methylation > adenosine N6-methylation

Genes assigned to this bin (1):
- OB10G21490
